Organism: Prunus persica
Source: PlantRegMap
Method: promoter motif matches that lie in conserved elements or pass the FunTFBS conservation filter

Targets with a functional binding site (FunTFBS) (4):
Prupe.2G184800, Prupe.2G224800, Prupe.6G281900, Prupe.8G122200

Targets with a motif in a conserved element (49):
Prupe.4G147900, Prupe.1G145700, Prupe.1G237800, Prupe.2G182800, Prupe.2G302200, Prupe.3G222500, Prupe.2G302400, Prupe.3G313600, Prupe.4G274100, Prupe.8G062600, Prupe.5G116300, Prupe.8G077800, Prupe.5G169600, Prupe.7G104500, Prupe.7G246900, Prupe.7G104400, Prupe.4G011700, Prupe.2G316300, Prupe.5G143300, Prupe.5G103700, Prupe.4G023000, Prupe.3G271400, Prupe.1G327800, Prupe.8G270700, Prupe.1G316400,
Prupe.4G220500, Prupe.3G113100, Prupe.1G358500, Prupe.8G197500, Prupe.2G171800, Prupe.1G217600, Prupe.5G182000, Prupe.8G054000, Prupe.6G059700, Prupe.4G255300, Prupe.1G056400, Prupe.6G189400, Prupe.1G097200, Prupe.3G214500, Prupe.7G205300, Prupe.6G259700, Prupe.3G009100, Prupe.2G096200, Prupe.1G364800, Prupe.7G142000, Prupe.7G079000, Prupe.5G214200, Prupe.6G249500, Prupe.3G271200

Regulon: Prupe.3G139800 targets
